A KEGG organism pathway
Organism: Drosophila navojoa (Eukaryotes > Animals > Insects > Diptera)
The steps and any description are KEGG's general ones. This genome's genes are matched to them by orthology.

[Reaction sequence 1]
(1) L-Tyrosine <=> 3-(4-Hydroxyphenyl)pyruvate. L-Tyrosine + 2-Oxoglutarate <=> 3-(4-Hydroxyphenyl)pyruvate + L-Glutamate (R00734, EC 2.6.1.1, 2.6.1.5). Catalysed by tyrosine aminotransferase: Tat (115564537); aspartate aminotransferase, cytoplasmic: 108650525, 108650239, Got1 (108652949); aspartate aminotransferase, mitochondrial: Got2 (108649843).
(2) 3-(4-Hydroxyphenyl)pyruvate => Homogentisate. 3-(4-Hydroxyphenyl)pyruvate + Oxygen <=> Homogentisate + CO2 (R02521, EC 1.13.11.27). Catalysed by 4-hydroxyphenylpyruvate dioxygenase: Hpd (108650848).
(3) Homogentisate => 4-Maleylacetoacetate. Homogentisate + Oxygen <=> 4-Maleylacetoacetate (R02519, EC 1.13.11.5). Catalysed by homogentisate 1,2-dioxygenase: hgo (115562486).
(4) 4-Maleylacetoacetate <=> 4-Fumarylacetoacetate (R03181, EC 5.2.1.2). Catalysed by maleylacetoacetate isomerase: 115563552, GstZ2 (115563553).
(5) 4-Fumarylacetoacetate => Acetoacetate + Fumarate. Acetoacetate + Fumarate <=> 4-Fumarylacetoacetate + H2O (R01364, EC 3.7.1.2). Catalysed by fumarylacetoacetase: Faa (108651403).

[Reaction sequence 2 (genes listed for only part of it)]
(1) L-Tyrosine => 3,4-Dihydroxy-L-phenylalanine. L-Tyrosine + Oxygen <=> 3,4-Dihydroxy-L-phenylalanine + H2O (R00731, EC 1.14.18.1). Catalysed by tyrosinase: PPO1 (108654794). Alternatively: Tetrahydrobiopterin + L-Tyrosine + Oxygen <=> 3,4-Dihydroxy-L-phenylalanine + Dihydrobiopterin + H2O (R01815, EC 1.14.16.2). Catalysed by tyrosine 3-monooxygenase: ple (108652194).
(2) 3,4-Dihydroxy-L-phenylalanine => Dopamine. 3,4-Dihydroxy-L-phenylalanine <=> Dopamine + CO2 (R02080, EC 4.1.1.28). Catalysed by aromatic-L-amino-acid/L-tryptophan decarboxylase: Ddc (108658877).
(3) Dopamine => L-Noradrenaline. Dopamine + 2 Ascorbate + Oxygen <=> L-Noradrenaline + 2 Monodehydroascorbate + H2O (R02535, EC 1.14.17.1). Catalysed by dopamine beta-monooxygenase: Tbh (115564952).
(4) L-Noradrenaline => L-Adrenaline. Reaction R02533. No gene is listed for this step.

[Further reactions]
- 3,4-Dihydroxy-L-phenylalanine => 3,4-Dihydroxyphenylacetaldehyde. 3,4-Dihydroxy-L-phenylalanine + Oxygen + H2O <=> 3,4-Dihydroxyphenylacetaldehyde + CO2 + Ammonia + Hydrogen peroxide (R11916, EC 4.1.1.107). Catalysed by 3,4-dihydroxyphenylacetaldehyde synthase: amd (108658087).
- L-Dopachrome <=> 5,6-Dihydroxyindole-2-carboxylate (R03673, EC 5.3.3.12). Catalysed by dopachrome tautomerase: 115562285.
- 5,6-Dihydroxyindole => Indole-5,6-quinone. 2 5,6-Dihydroxyindole + Oxygen <=> 2 Indole-5,6-quinone + 2 H2O (R04884, EC 1.14.18.1). Catalysed by tyrosinase: PPO1.
- L-Tyrosine => Tyramine. L-Tyrosine <=> Tyramine + CO2 (R00736, EC 4.1.1.28). Catalysed by aromatic-L-amino-acid/L-tryptophan decarboxylase: Ddc.
- Tyramine => 4-Hydroxyphenylacetaldehyde. Tyramine + H2O + Oxygen <=> 4-Hydroxyphenylacetaldehyde + Ammonia + Hydrogen peroxide (R02382, EC 1.4.3.4). Catalysed by monoamine oxidase: shps (108658645).
- 3-Fumarylpyruvate => Pyruvate + Fumarate. 3-Fumarylpyruvate + H2O <=> Fumarate + Pyruvate (R01085, EC 3.7.1.5). Catalysed by acylpyruvate hydrolase: 115564960.
- L-Tyrosine => Dopaquinone. 3,4-Dihydroxy-L-phenylalanine + L-Tyrosine + Oxygen <=> Dopaquinone + 3,4-Dihydroxy-L-phenylalanine + H2O (R02078, EC 1.14.18.1). Catalysed by tyrosinase: PPO1.
- Dopamine => 3,4-Dihydroxyphenylacetaldehyde. Dopamine + H2O + Oxygen <=> 3,4-Dihydroxyphenylacetaldehyde + Ammonia + Hydrogen peroxide (R04300, EC 1.4.3.4). Catalysed by monoamine oxidase: shps.
- 3-Methoxytyramine => 3-Methoxy-4-hydroxyphenylacetaldehyde. 3-Methoxytyramine + H2O + Oxygen <=> 3-Methoxy-4-hydroxyphenylacetaldehyde + Hydrogen peroxide + Ammonia (R04890, EC 1.4.3.4). Catalysed by monoamine oxidase: shps.
- L-Noradrenaline => 3,4-Dihydroxymandelaldehyde. L-Noradrenaline + H2O + Oxygen <=> 3,4-Dihydroxymandelaldehyde + Ammonia + Hydrogen peroxide (R02532, EC 1.4.3.4). Catalysed by monoamine oxidase: shps.
- L-Normetanephrine => 3-Methoxy-4-hydroxyphenylglycolaldehyde. L-Normetanephrine + H2O + Oxygen <=> 3-Methoxy-4-hydroxyphenylglycolaldehyde + Ammonia + Hydrogen peroxide (R04893, EC 1.4.3.4). Catalysed by monoamine oxidase: shps.
- L-Adrenaline => 3,4-Dihydroxymandelaldehyde. L-Adrenaline + H2O + Oxygen <=> 3,4-Dihydroxymandelaldehyde + Methylamine + Hydrogen peroxide (R02919, EC 1.4.3.4). Catalysed by monoamine oxidase: shps.
- L-Metanephrine => 3-Methoxy-4-hydroxyphenylglycolaldehyde. L-Metanephrine + H2O + Oxygen <=> 3-Methoxy-4-hydroxyphenylglycolaldehyde + Hydrogen peroxide + Methylamine (R04894, EC 1.4.3.4). Catalysed by monoamine oxidase: shps.
- 3,4-Dihydroxyphenylethyleneglycol <=> 3,4-Dihydroxymandelaldehyde. 3,4-Dihydroxyphenylethyleneglycol + NAD+ <=> 3,4-Dihydroxymandelaldehyde + NADH + H+ (R04880, EC 1.1.1.1). Catalysed by alcohol dehydrogenase: Adh (115563011), 115563012; S-(hydroxymethyl)glutathione dehydrogenase / alcohol dehydrogenase: Fdh (108650808).

[Other genes on the map]
- Tdc1 (108654279): aromatic-L-amino-acid decarboxylase [K22329; EC 4.1.1.25]
- Tdc2 (108654288): tyrosine decarboxylase [K22329; EC 4.1.1.25]

[Compounds on the reference map, across all species]
Pyruvate; Succinate; L-Tyrosine; Fumarate; Phenol; Acetoacetate; Succinate semialdehyde; 3,4-Dihydroxy-L-phenylalanine; Tyramine; Hydroquinone; Homogentisate; L-Noradrenaline; 2,5-Dihydroxybenzoate; 4-Hydroxyphenylacetate; L-Adrenaline; 4-Coumarate; Dopaquinone; 4-Maleylacetoacetate; 3,5-Diiodo-L-tyrosine; 4-Fumarylacetoacetate; 3,4-Dihydroxyphenylacetate; 3-(4-Hydroxyphenyl)pyruvate; Maleic acid; L-Dopachrome; Thyroxine; Rosmarinate; Maleylpyruvate; N-Methyltyramine; Triiodothyronine; 3-Fumarylpyruvate; 3-Iodo-L-tyrosine; 2-Oxohept-3-enedioate; 4-Chlorophenylacetate; Dopamine; 4-Hydroxyphenylacetaldehyde; (R)-3-(4-Hydroxyphenyl)lactate; 3,4-Dihydroxyphenylacetaldehyde; 3-(3,4-Dihydroxyphenyl)pyruvate; 5-Carboxy-2-oxohept-3-enedioate; 5,6-Dihydroxyindole-2-carboxylate; 5-Carboxymethyl-2-hydroxymuconate; 3-Amino-3-(4-hydroxyphenyl)propanoate; 2-Hydroxy-5-carboxymethylmuconate semialdehyde; 4-(L-Alanin-3-yl)-2-hydroxy-cis,cis-muconate 6-semialdehyde; 5-(L-Alanin-3-yl)-2-hydroxy-cis,cis-muconate 6-semialdehyde; 4-Hydroxyphenylacetyl-CoA; 2-Hydroxy-3-(4-hydroxyphenyl)propenoate; 3,4-Dihydroxyphenylethyleneglycol; 3,4-Dihydroxymandelaldehyde; 5,6-Dihydroxyindole; Indole-5,6-quinone; 3,4-Dihydroxymandelate; 3-Methoxy-4-hydroxyphenylacetaldehyde; Homovanillate; 3-Methoxy-4-hydroxyphenylglycolaldehyde; 3-Methoxy-4-hydroxymandelate; Gentisate aldehyde; 3-Methoxytyramine; L-Metanephrine; L-Normetanephrine; 3-Hydroxyphenylacetate; 3-Methoxy-4-hydroxyphenylethyleneglycol; 4-Hydroxyphenylacetylglutamic acid; p-Hydroxyphenylacetylglycine; 2-Hydroxyhepta-2,4-dienedioate; 2-Carboxy-2,3-dihydro-5,6-dihydroxyindole; 4-Hydroxyphenylethanol; Salidroside; Stizolobate; Stizolobinate; Hordenine; 2,4-Dihydroxyhept-2-enedioate; 3,4-Dihydroxyphenylpropanoate; Cysteinyldopa; Phaeomelanin; Eumelanin; 5,6-Indolequinone-2-carboxylic acid; (R)-3-(3,4-Dihydroxyphenyl)lactate

The pathway described above: Tyrosine metabolism - Drosophila navojoa
KEGG pathway dnv00350
Class: Metabolism > Amino acid metabolism

[Modules complete in this genome]
- Tyrosine degradation, tyrosine => homogentisate (M00044)

[Related pathways]
- Citrate cycle (TCA cycle); Phenylalanine metabolism; Phenylalanine, tyrosine and tryptophan biosynthesis; Pyruvate metabolism; Butanoate metabolism
